UMP biosynthesis via salvage pathway in Flavobacterium degerlachei

Class: Pyrimidine metabolism. Proteins placed by automatic annotation (unreviewed entries).

Sub-pathway: UMP from uridine
Step 1 of 1: uridine/cytidine kinase (EC 2.7.1.48). Genes: SAMN05444338_105117 (A0A1H2X1H7)
  uridine + ATP = UMP + ADP + H(+) [RHEA:16825]
  cytidine + ATP = CMP + ADP + H(+) [RHEA:24674]
